Oxidative phosphorylation in Mizuhopecten yessoensis

Class: Energy metabolism. Proteins placed by automatic annotation (unreviewed entries).

Member: cytochrome-c oxidase (EC 7.1.1.9). Genes: COX1 (A3KCL9), cox1 (C4NTN3), COI (D1M7D4)
  4 Fe(II)-[cytochrome c] + O2 + 8 H(+)(in) = 4 Fe(III)-[cytochrome c] + 2 H2O + 4 H(+)(out) [RHEA:11436]
Other members. Genes: KP79_PYT13976 (A0A210QH47), KP79_PYT14753 (A0A210QHY8)
